UDP-alpha-D-glucuronate biosynthesis in Pseudothauera rhizosphaerae

Class: Nucleotide-sugar biosynthesis. Proteins placed by automatic annotation (unreviewed entries).

Sub-pathway: UDP-alpha-D-glucuronate from UDP-alpha-D-glucose
Step 1 of 1: UDP-glucose 6-dehydrogenase (EC 1.1.1.22). Genes: E6O51_09235 (A0A4S4APK7), E6O51_02620 (A0A4S4AW29)
  UDP-alpha-D-glucose + 2 NAD(+) + H2O = UDP-alpha-D-glucuronate + 2 NADH + 3 H(+) [RHEA:23596]
